Glutathione metabolism in Candidatus Thermokryptus mobilis

Class: Sulfur metabolism. Proteins placed by automatic annotation (unreviewed entries).

Member: glutathione gamma-glutamate hydrolase (EC 3.4.19.13); gamma-glutamyltransferase (EC 2.3.2.2). Genes: JGI1_01182 (A0A0S4N1T9)
  an S-substituted glutathione + H2O = an S-substituted L-cysteinylglycine + L-glutamate [RHEA:59468]
  glutathione + H2O = L-cysteinylglycine + L-glutamate [RHEA:28807]
  an N-terminal (5-L-glutamyl)-[peptide] + an alpha-amino acid = 5-L-glutamyl amino acid + an N-terminal L-alpha-aminoacyl-[peptide] [RHEA:23904]
